Clusters of the STRING functional association network
Organism: Alistipes shahii WAL 8301

Radical SAM, alpha/beta horseshoe, and rRNA base methylation: AL1_10690, rlmN, rimO, AL1_21540, AL1_21550
Peptidase M3A/M3B, and Xenobiotic transport: AL1_25500, AL1_25510, AL1_26040, AL1_26050, AL1_26060
Mixed, incl. Haloacid dehalogenase-like hydrolase, and D-isomer specific 2-hydroxyacid dehydrogenase, NAD-binding domain conserved site: AL1_03990, AL1_04000, AL1_04010, AL1_26730, AL1_26740
Mixed, incl. Protein transport, and TonB/TolA, C-terminal: AL1_00770, AL1_01030, AL1_01040, AL1_01050, AL1_02250, AL1_02400, AL1_02410, AL1_02710, AL1_03770, AL1_03800, AL1_04740, AL1_05160, AL1_05280, AL1_05300, AL1_10390, AL1_10840, AL1_11020, AL1_11930, AL1_15000, AL1_15050, AL1_15230, AL1_15240, AL1_15250, AL1_16310, AL1_16320, AL1_16340, AL1_17490, AL1_17650, AL1_18700, AL1_18710, AL1_22790, AL1_26700, AL1_27310, AL1_27320, AL1_28620, AL1_29890, AL1_29980, AL1_29990, AL1_30000, AL1_30150, AL1_30170, AL1_30390
Mixed, incl. Protein transport, and TonB/TolA, C-terminal: AL1_00770, AL1_01030, AL1_01040, AL1_01050, AL1_02250, AL1_02400, AL1_02410, AL1_02710, AL1_03770, AL1_03800, AL1_04740, AL1_05160, AL1_05280, AL1_05300, AL1_10390, AL1_10840, AL1_11020, AL1_11930, AL1_15000, AL1_15050, AL1_16310, AL1_16320, AL1_16340, AL1_17490, AL1_17650, AL1_18700, AL1_18710, AL1_22790, AL1_26700, AL1_27320, AL1_28620, AL1_29890, AL1_30000, AL1_30150, AL1_30170, AL1_30390
Mostly uncharacterized, incl. TPR repeat, and DNA catabolic process: AL1_00770, AL1_02250, AL1_02400, AL1_02410, AL1_02710, AL1_03770, AL1_05160, AL1_10840, AL1_11020, AL1_11930, AL1_15050, AL1_17650, AL1_18700, AL1_18710, AL1_22790, AL1_26700, AL1_27320, AL1_28620, AL1_29890, AL1_30150, AL1_30390
Mixed, incl. TPR repeat, and Outer membrane protein transport protein (OMPP1/FadL/TodX): AL1_00770, AL1_02400, AL1_02410, AL1_02710, AL1_10840, AL1_11020, AL1_15050, AL1_18700, AL1_18710, AL1_22790, AL1_27320, AL1_28620, AL1_30150, AL1_30390
Mixed, incl. OmpA-like domain superfamily, and TonB, C-terminal: AL1_00770, AL1_02400, AL1_02410, AL1_10840, AL1_11020, AL1_27320, AL1_30150, AL1_30390
Protein transport, and TonB/TolA, C-terminal: AL1_01030, AL1_01040, AL1_01050, AL1_03800, AL1_04740, AL1_15000, AL1_16310, AL1_16320, AL1_16340, AL1_17490, AL1_30000, AL1_30170
Protein transport, and Penicillin binding: AL1_04740, AL1_15000, AL1_16310, AL1_16320, AL1_16340, AL1_17490, AL1_30000
Mixed, incl. Protein folding, and Tetratricopeptide repeat: AL1_05310, AL1_05480, AL1_06320, AL1_07000, AL1_11010, AL1_11870, AL1_12440, AL1_13550, queE, AL1_17330, AL1_17640, AL1_18140, AL1_20910, AL1_21360, AL1_21890, AL1_21900, AL1_21910, AL1_22150, AL1_22280, AL1_23090, AL1_24700, AL1_25680, AL1_27740, AL1_28380, AL1_29970, AL1_30010, AL1_31950
Mixed, incl. Membrane organization, and Tetratricopeptide repeat: AL1_07000, AL1_11010, AL1_17330, AL1_21890, AL1_21900, AL1_21910, AL1_22150, AL1_23090, AL1_25680, AL1_27740, AL1_28380, AL1_29970, AL1_30010
Mixed, incl. Tetratricopeptide repeat, and Chaperone protein Skp: AL1_21890, AL1_21900, AL1_21910, AL1_22150, AL1_23090, AL1_27740, AL1_29970
Mixed, incl. Long-chain fatty acid transporter activity, and Serine-type endopeptidase activity: AL1_07000, AL1_11010, AL1_17330, AL1_25680, AL1_28380, AL1_30010
Ribosome, and Translational elongation: tsf, lepA, pyrH, frr, rpsO, AL1_11140, AL1_13270, rpmA, rplU, AL1_13970, rpmI, rplY, rplS, efp, rpsG, fusA, rpsJ, rplW, rplB, rpsS, AL1_17840, rpsC, rplP, rpmC, rpsQ, rplN, rplX, rplE, AL1_17920, AL1_17940, AL1_17960, rpsE, rplO, map, infA, rpmJ, rpsM, rpsK, rpsD, rpoA, rplQ, AL1_18470, AL1_18480, smpB, rpmB, rpmG, rplI, rpsR, rpsF, rpsT, rpmF, prfB, AL1_27350, rpsU, rplL, rplJ, rplK, nusG, tuf, AL1_32190
Mixed, incl. DoxX, and Methyltransferase domain: AL1_05310, AL1_11870, AL1_12440, AL1_13550, AL1_17640, AL1_18140, AL1_31950
Ribosome: lepA, rpsO, AL1_11140, AL1_13270, rpmA, rplU, AL1_13970, rpmI, rplY, rplS, efp, rpsG, fusA, rpsJ, rplW, rplB, rpsS, AL1_17840, rpsC, rplP, rpmC, rpsQ, rplN, rplX, rplE, AL1_17920, AL1_17940, AL1_17960, rpsE, rplO, map, infA, rpmJ, rpsM, rpsK, rpsD, rpoA, rplQ, smpB, rpmB, rpmG, rplI, rpsR, rpsF, rpsT, rpmF, prfB, AL1_27350, rpsU, rplL, rplJ, rplK, nusG, tuf, AL1_32190
Mixed, incl. Archaeophage PsiM2, terminase large subunit, and LexA-like: AL1_00950, AL1_00960, AL1_00970, AL1_02090, AL1_06740, AL1_21610, AL1_29830
Mixed, incl. Peptidase M56, and Penicillinase repressor: AL1_02590, AL1_04270, AL1_11340, AL1_11350, AL1_25470, AL1_27820, AL1_29840, AL1_29850
Ribosome: rpsO, AL1_11140, AL1_13270, rpmA, rplU, AL1_13970, rpmI, rplY, rplS, efp, rpsG, fusA, rpsJ, rplW, rplB, rpsS, AL1_17840, rpsC, rplP, rpmC, rpsQ, rplN, rplX, rplE, AL1_17920, AL1_17940, AL1_17960, rpsE, rplO, rpmJ, rpsM, rpsK, rpsD, rpoA, rplQ, smpB, rpmB, rpmG, rplI, rpsR, rpsF, rpsT, rpmF, AL1_27350, rpsU, rplL, rplJ, rplK, tuf, AL1_32190
Mixed, incl. Redoxin, and Amidohydrolase family: AL1_01060, mtaD, AL1_01080, AL1_25200, AL1_27980
Mixed, incl. Proton-transporting two-sector ATPase complex, and Zinc ion transport: AL1_10140, AL1_16990, AL1_17010, AL1_21710, AL1_21740, AL1_21750, AL1_25210, AL1_25220, AL1_25230, atpA, AL1_25260, AL1_25270, AL1_27990, AL1_28000, AL1_28010
Proton-transporting two-sector ATPase complex, and Zinc ion transport: AL1_10140, AL1_25210, AL1_25220, AL1_25230, atpA, AL1_25260, AL1_25270, AL1_27990, AL1_28000, AL1_28010
Proton-transporting two-sector ATPase complex: AL1_25220, AL1_25230, atpA, AL1_25260, AL1_25270
Mixed, incl. TRAM domain, and Acid phosphatase homologues: AL1_16990, AL1_17010, AL1_21710, AL1_21740, AL1_21750
Mixed, incl. Endonuclease/exonuclease/phosphatase, and Domain of unknown function DUF5689: AL1_13220, AL1_13230, AL1_20060, AL1_20070, lgt, AL1_23520, AL1_23530, AL1_23540, AL1_24340, AL1_26330, AL1_26350, AL1_26360, AL1_28150, AL1_28160, AL1_28770, AL1_28780, AL1_28790
Mixed, incl. Domain of unknown function DUF5689, and Amidase activity: AL1_13220, AL1_13230, AL1_23520, AL1_23530, AL1_23540, AL1_24340, AL1_28150, AL1_28160, AL1_28770, AL1_28780, AL1_28790
Domain of unknown function DUF5689, and Non-specific endonuclease: AL1_28150, AL1_28160, AL1_28770, AL1_28780, AL1_28790
Structural constituent of ribosome: rpsO, AL1_13270, rpmA, rplU, rpmI, rplY, rplS, rpsG, rpsJ, rplW, rplB, rpsS, AL1_17840, rpsC, rplP, rpmC, rpsQ, rplN, rplX, rplE, AL1_17920, AL1_17940, AL1_17960, rpsE, rplO, rpmJ, rpsM, rpsK, rpsD, rpoA, rplQ, rpmB, rpmG, rplI, rpsR, rpsF, rpsT, rpmF, AL1_27350, rpsU, rplL, rplJ, rplK, tuf, AL1_32190
Structural constituent of ribosome: rpmA, rplU, rplS, rpsG, rpsJ, rplW, rplB, rpsS, AL1_17840, rpsC, rplP, rpmC, rpsQ, rplN, rplX, rplE, AL1_17920, AL1_17940, AL1_17960, rpsE, rplO, rpmJ, rpsM, rpsK, rpsD, rpoA, rplQ, rplI, rpsR, rpsF, rplL, rplJ, rplK, tuf
Mixed, incl. EamA domain, and GNAT domain: miaA, AL1_06310, AL1_06330, AL1_08060, AL1_08070, AL1_11910, AL1_17520, AL1_21830, AL1_22130, recF, AL1_22530, AL1_22940, AL1_30520, AL1_31190, AL1_31200
EamA domain, and Winged helix-turn-helix DNA-binding: AL1_08060, AL1_08070, AL1_21830, AL1_22530, AL1_30520
Mixed, incl. RecF/RecN/SMC, N-terminal, and Cellular response to chemical stress: miaA, AL1_06310, AL1_06330, AL1_22130, recF
rRNA binding: rpsG, rpsJ, rplW, rplB, rpsS, AL1_17840, rpsC, rplP, rpmC, rpsQ, rplN, rplX, rplE, AL1_17920, AL1_17940, AL1_17960, rpsE, rplO, rpsM, rpsK, rpsD, rpoA
Propanoate metabolism, and LSM domain superfamily: mgsA, AL1_28110, AL1_28120, AL1_28130, AL1_29960
Mixed, incl. Peptidoglycan metabolic process, and Cell division: AL1_00130, dacA, AL1_02490, AL1_02650, AL1_03300, AL1_03600, AL1_03880, AL1_03890, AL1_10860, AL1_10870, AL1_14010, AL1_15570, AL1_15580, mraY, murE, AL1_15610, AL1_15620, rsmH, AL1_15640, AL1_15650, AL1_15660, murG, murC, AL1_17140, AL1_18880, AL1_18890, AL1_21720, AL1_21730, AL1_23260, AL1_24640, AL1_24650, AL1_24660, AL1_24670, murB, AL1_26240, AL1_26280, murA, AL1_28810, AL1_28820, AL1_28830, AL1_28840, mltG, AL1_29200, murF, AL1_32670, AL1_32680, AL1_32730, AL1_32750
rRNA binding: rpsG, rpsJ, rplB, rpsS, rpsC, rpsQ, AL1_17920, AL1_17940, rpsM, rpsK, rpsD, rpoA
Mixed, incl. Peptidoglycan metabolic process, and ParB/Sulfiredoxin: AL1_00130, dacA, AL1_02490, AL1_02650, AL1_03300, AL1_03600, AL1_03880, AL1_03890, AL1_10860, AL1_10870, AL1_14010, AL1_15570, AL1_15580, mraY, murE, AL1_15610, AL1_15620, rsmH, AL1_15640, AL1_15650, AL1_15660, murG, murC, AL1_17140, AL1_21720, AL1_21730, AL1_23260, AL1_24640, AL1_24650, AL1_24660, AL1_24670, murB, AL1_26240, AL1_26280, murA, AL1_28810, AL1_28820, AL1_28830, AL1_28840, mltG, AL1_29200, murF
Mixed, incl. Peptidoglycan biosynthesis, and ParB/Sulfiredoxin: AL1_00130, dacA, AL1_02490, AL1_02650, AL1_03300, AL1_03600, AL1_03880, AL1_03890, AL1_10860, AL1_10870, AL1_14010, AL1_15570, AL1_15580, mraY, murE, AL1_15610, AL1_15620, rsmH, AL1_15640, AL1_15650, AL1_15660, murG, murC, AL1_17140, AL1_21720, AL1_21730, AL1_23260, AL1_24640, AL1_24650, AL1_24660, AL1_24670, murB, AL1_26240, AL1_26280, murA, AL1_29200, murF
Mixed, incl. Peptidoglycan biosynthesis, and Peptidase M23: AL1_00130, dacA, AL1_02490, AL1_03880, AL1_03890, AL1_10860, AL1_10870, AL1_14010, AL1_15570, AL1_15580, mraY, murE, AL1_15610, AL1_15620, rsmH, AL1_15640, AL1_15650, AL1_15660, murG, murC, AL1_17140, AL1_21720, AL1_21730, AL1_23260, murB, AL1_26240, AL1_26280, murA, murF
